# Cutin, suberine and wax biosynthesis - Arachis duranensis
KEGG pathway adu00073
Organism: Arachis duranensis (Eukaryotes > Plants > Eudicots > Pea family)
Derived from the reference map by orthology, which does not show that the pathway is active here.
Only part of this genome's gene assignments is listed here.
Class: Metabolism > Lipid metabolism

## Reactions
  Long-chain aldehyde => Alkane. Long-chain aldehyde <=> Alkane + CO (R09466, EC 4.1.99.5). Catalysed by aldehyde decarbonylase: 107472613, 107472630, 107494920.
  Hexadecanoic acid => 16-Hydroxypalmitate. Hexadecanoic acid + [Reduced NADPH---hemoprotein reductase] + Oxygen <=> 16-Hydroxypalmitate + [Oxidized NADPH---hemoprotein reductase] + H2O (R09451, EC 1.14.14.80). Catalysed by long-chain fatty acid omega-monooxygenase: 107471687.
  Feruloyl-CoA + 16-Hydroxypalmitate => 16-Feruloyloxypalmitate. Feruloyl-CoA + 16-Hydroxypalmitate <=> CoA + 16-Feruloyloxypalmitate (R09106, EC 2.3.1.188). Catalysed by omega-hydroxypalmitate O-feruloyl transferase: 107463525, 107470890, 107484750, 107494243, 107494769, 107495414.
  (9Z)-Octadecenoic acid => 18-Hydroxyoleate. (9Z)-Octadecenoic acid + [Reduced NADPH---hemoprotein reductase] + Oxygen <=> 18-Hydroxyoleate + [Oxidized NADPH---hemoprotein reductase] + H2O (R09452, EC 1.14.14.80). Catalysed by long-chain fatty acid omega-monooxygenase: 107458375, 107493120; long-chain fatty acid omega-monooxygenase: 107471687.
  18-Hydroxyoleate => 9,10-Epoxy-18-hydroxystearate. 18-Hydroxyoleate + Lipid hydroperoxide <=> 9,10-Epoxy-18-hydroxystearate + Alcohol (R09463, EC 1.11.2.3). Catalysed by peroxygenase: 107458361, 107462829, 107466449, 107492018.
  Docosanoic acid => 22-Hydroxydocosanoate. Docosanoic acid + NADPH + Oxygen + H+ <=> 22-Hydroxydocosanoate + NADP+ + H2O (R09454, EC 1.14.-.-). Catalysed by fatty acid omega-hydroxylase: 107477198.
  (9Z)-Octadecenoic acid => 9,10-Epoxystearate. (9Z)-Octadecenoic acid + Lipid hydroperoxide <=> 9,10-Epoxystearate + Alcohol (R09462, EC 1.11.2.3). Catalysed by peroxygenase: 107458361, 107462829, 107466449, 107492018.
  9,10-Epoxystearate => 9,10-Epoxy-18-hydroxystearate. 9,10-Epoxystearate + NADPH + Oxygen + H+ <=> 9,10-Epoxy-18-hydroxystearate + NADP+ + H2O (R09453, EC 1.14.-.-). Catalysed by fatty acid omega-hydroxylase: 107493133.
  9,10-Dihydroxystearate => 9,10,18-Trihydroxystearate. 9,10-Dihydroxystearate + NADPH + Oxygen + H+ <=> 9,10,18-Trihydroxystearate + NADP+ + H2O (R09461, EC 1.14.-.-). Catalysed by fatty acid omega-hydroxylase: 107493133.
  Long-chain acyl-CoA <=> Wax ester (R09474, EC 2.3.1.20). Catalysed by diacylglycerol/phytol O-acyltransferase: 107492077, 107494694.
  Long-chain acyl-CoA => Long-chain alcohol. Long-chain acyl-CoA + 2 NADPH + 2 H+ <=> Long-chain alcohol + 2 NADP+ + CoA (R10104, EC 1.2.1.84). Catalysed by alcohol-forming fatty acyl-CoA reductase: 107459927, 107461784, 107461872, 107461900, 107461901, 107474801, 107475987, 107476124, 107476516, 107477636, 107477637, 107477669, 107492607, 107495292, 107495327, 127739737, 127744220, 127744242, 127744246, 127744275.
